N-acetylneuraminate degradation in Pradoshia eiseniae

Class: Amino-sugar metabolism. Proteins placed by automatic annotation (unreviewed entries).

Sub-pathway: D-fructose 6-phosphate from N-acetylneuraminate
Step 3 of 5: N-acylglucosamine-6-phosphate 2-epimerase (EC 5.1.3.9). Genes: nanE (CYL18_17440, A0A2S7MVQ1), nanE (CYL18_14915, A0A2S7MX24)
  an N-acyl-D-glucosamine 6-phosphate = an N-acyl-D-mannosamine 6-phosphate [RHEA:23932]
Step 5 of 5: glucosamine-6-phosphate deaminase (EC 3.5.99.6). Genes: nagB (CYL18_06750, A0A2S7N2R7)
  alpha-D-glucosamine 6-phosphate + H2O = beta-D-fructose 6-phosphate + NH4(+) [RHEA:12172]
